Pyrimidine metabolism - Anopheles gambiae (malaria mosquito)
KEGG pathway aga00240
Organism: Anopheles gambiae (malaria mosquito) (Eukaryotes > Animals > Insects > Diptera)
Genes are placed on KEGG's reference pathway by orthology. The organism may not use every step.
Class: Metabolism > Nucleotide metabolism

[Pyrimidine degradation, uracil => beta-alanine, thymine => 3-aminoisobutanoate (module M00046, complete in this genome)]
(1) Uracil <=> 5,6-Dihydrouracil. 5,6-Dihydrouracil + NADP+ <=> Uracil + NADPH + H+ (R00978, EC 1.3.1.2). Catalysed by dihydropyrimidine dehydrogenase (NADP+): su(r) (1270511).
(2) 5,6-Dihydrouracil <=> 3-Ureidopropionate. 5,6-Dihydrouracil + H2O <=> 3-Ureidopropionate (R02269, EC 3.5.2.2). Catalysed by dihydropyrimidinase: CRMP (1273796).
(3) 3-Ureidopropionate => beta-Alanine. 3-Ureidopropionate + H2O <=> beta-Alanine + CO2 + Ammonia (R00905, EC 3.5.1.6). Catalysed by beta-ureidopropionase: 1279653.
(4) New starting compound: Thymine <=> (R)-5,6-Dihydrothymine. (R)-5,6-Dihydrothymine + NADP+ <=> Thymine + NADPH + H+ (R01415, EC 1.3.1.2). Catalysed by dihydropyrimidine dehydrogenase (NADP+): su(r).
(5) (R)-5,6-Dihydrothymine <=> (R)-3-Ureidoisobutyrate. (R)-5,6-Dihydrothymine + H2O <=> (R)-3-Ureidoisobutyrate (R03055, EC 3.5.2.2). Catalysed by dihydropyrimidinase: CRMP.
(6) (R)-3-Ureidoisobutyrate => (R)-3-Amino-2-methylpropanoate. (R)-3-Ureidoisobutyrate + H2O <=> (R)-3-Amino-2-methylpropanoate + CO2 + Ammonia (R04666, EC 3.5.1.6). Catalysed by beta-ureidopropionase: 1279653.

[Pyrimidine deoxyribonucleotide biosynthesis, UDP => dTTP (module M00938, complete in this genome)]
(1) UDP => dUDP. dUDP + Thioredoxin disulfide + H2O <=> Thioredoxin + UDP (R02018, EC 1.17.4.1). Catalysed by ribonucleoside-diphosphate reductase subunit M1: RnrL (1279619); ribonucleoside-diphosphate reductase subunit M2: RnrS (1270247).
(2) dUDP <=> dUTP. ATP + dUDP <=> ADP + dUTP (R02331, EC 2.7.4.6). Catalysed by nucleoside-diphosphate kinase: nmdyn-D7 (1273901), awd (1269986), nmdyn-D6 (4576191).
(3) dUTP => dUMP. dUTP + H2O <=> dUMP + Diphosphate (R02100, EC 3.6.1.23). Catalysed by dUTP diphosphatase: dUTPase (1279577).
(4) dUMP => dTMP. dUMP + 5,10-Methylenetetrahydrofolate <=> Dihydrofolate + dTMP (R02101, EC 2.1.1.45). Catalysed by thymidylate synthase: 1272582.
(5) dTMP => dTDP. ATP + dTMP <=> ADP + dTDP (R02094, EC 2.7.4.9). Catalysed by dTMP kinase: 1274977.
(6) dTDP <=> dTTP. ATP + dTDP <=> ADP + dTTP (R02093, EC 2.7.4.6). Catalysed by nucleoside-diphosphate kinase: nmdyn-D7, awd, nmdyn-D6.

[Pyrimidine ribonucleotide biosynthesis, UMP => UDP/UTP,CDP/CTP (module M00052, complete in this genome)]
(1) UMP <=> UDP. ATP + UMP <=> ADP + UDP (R00158, EC 2.7.4.14). Catalysed by UMP-CMP kinase: Dak1 (1278788).
(2) UDP <=> UTP. ATP + UDP <=> ADP + UTP (R00156, EC 2.7.4.6). Catalysed by nucleoside-diphosphate kinase: nmdyn-D7, awd, nmdyn-D6.
(3) UTP => CTP. ATP + UTP + Ammonia <=> ADP + Orthophosphate + CTP (R00571, EC 6.3.4.2). Catalysed by CTP synthase: Ctps (1279000). Alternatively: ATP + UTP + L-Glutamine + H2O <=> ADP + Orthophosphate + CTP + L-Glutamate (R00573, EC 6.3.4.2). Catalysed by CTP synthase: Ctps.
(4) CTP <=> CDP. ATP + CDP <=> ADP + CTP (R00570, EC 2.7.4.6). Catalysed by nucleoside-diphosphate kinase: nmdyn-D7, awd, nmdyn-D6.

[Deoxyribonucleotide biosynthesis, ADP/GDP/CDP/UDP => dATP/dGTP/dCTP/dUTP (module M00053, complete in this genome)]
(1) ADP => dADP. dADP + Thioredoxin disulfide + H2O <=> Thioredoxin + ADP (R02017, EC 1.17.4.1). Catalysed by ribonucleoside-diphosphate reductase subunit M1: RnrL; ribonucleoside-diphosphate reductase subunit M2: RnrS.
(2) dADP => dATP. ATP + dADP <=> ADP + dATP (R01137, EC 2.7.4.6). Catalysed by nucleoside-diphosphate kinase: nmdyn-D7, awd, nmdyn-D6.
(3) New starting compound: GDP => dGDP. dGDP + Thioredoxin disulfide + H2O <=> GDP + Thioredoxin (R02019, EC 1.17.4.1). Catalysed by ribonucleoside-diphosphate reductase subunit M1: RnrL; ribonucleoside-diphosphate reductase subunit M2: RnrS.
(4) dGDP => dGTP. ATP + dGDP <=> ADP + dGTP (R01857, EC 2.7.4.6). Catalysed by nucleoside-diphosphate kinase: nmdyn-D7, awd, nmdyn-D6.
(5) New starting compound: CDP => dCDP. dCDP + Thioredoxin disulfide + H2O <=> Thioredoxin + CDP (R02024, EC 1.17.4.1). Catalysed by ribonucleoside-diphosphate reductase subunit M1: RnrL; ribonucleoside-diphosphate reductase subunit M2: RnrS.
(6) dCDP <=> dCTP. ATP + dCDP <=> ADP + dCTP (R02326, EC 2.7.4.6). Catalysed by nucleoside-diphosphate kinase: nmdyn-D7, awd, nmdyn-D6.
(7) New starting compound: UDP => dUDP. Reaction R02018 (RnrL, RnrS), as in step 1 of module M00938.
(8) dUDP <=> dUTP. Reaction R02331 (nmdyn-D7, awd, nmdyn-D6), as in step 2 of module M00938.

[De novo pyrimidine biosynthesis, glutamine (+ PRPP) => UMP (module M00051, partly present)]
(1) L-Glutamine => Carbamoyl phosphate. 2 ATP + L-Glutamine + HCO3- + H2O <=> 2 ADP + Orthophosphate + L-Glutamate + Carbamoyl phosphate (R00575, EC 6.3.5.5). Catalysed by carbamoyl-phosphate synthase / aspartate carbamoyltransferase / dihydroorotase: rudimentary (1271961).
(2) Carbamoyl phosphate => N-Carbamoyl-L-aspartate. Carbamoyl phosphate + L-Aspartate <=> Orthophosphate + N-Carbamoyl-L-aspartate (R01397, EC 2.1.3.2). Catalysed by carbamoyl-phosphate synthase / aspartate carbamoyltransferase / dihydroorotase: rudimentary.
(3) N-Carbamoyl-L-aspartate <=> (S)-Dihydroorotate. (S)-Dihydroorotate + H2O <=> N-Carbamoyl-L-aspartate (R01993, EC 3.5.2.3). Catalysed by carbamoyl-phosphate synthase / aspartate carbamoyltransferase / dihydroorotase: rudimentary.
(4) (S)-Dihydroorotate <=> Orotate. (S)-Dihydroorotate + Quinone <=> Orotate + Hydroquinone (R01868, EC 1.3.5.2). Catalysed by dihydroorotate dehydrogenase: Dhod (1281078).
(5) Orotate + 5-Phospho-alpha-D-ribose 1-diphosphate <=> Orotidine 5'-phosphate. Orotidine 5'-phosphate + Diphosphate <=> Orotate + 5-Phospho-alpha-D-ribose 1-diphosphate (R01870, EC 2.4.2.10). Catalysed by uridine monophosphate synthetase: r-l (1273997).
(6) Orotidine 5'-phosphate => UMP. Orotidine 5'-phosphate <=> UMP + CO2 (R00965, EC 4.1.1.23). Catalysed by uridine monophosphate synthetase: r-l.

[Further reactions]
  UMP => Uridine. UMP + H2O <=> Uridine + Orthophosphate (R00963, EC 3.1.3.5). Catalysed by 5'-nucleotidase: 3290417, Nt5b (1271873); 5'-nucleotidase: 1274294.
  Uridine => UMP. ATP + Uridine <=> ADP + UMP (R00964, EC 2.7.1.48). Catalysed by uridine kinase: Uck (1271608), l(2)k01209 (1274917).
  Uridine => UMP. UTP + Uridine <=> UDP + UMP (R00967). Catalysed by uridine kinase: Uck, l(2)k01209.
  Uridine => UMP. GTP + Uridine <=> GDP + UMP (R00968, EC 2.7.1.48). Catalysed by uridine kinase: Uck, l(2)k01209.
  Uridine => UMP. ITP + Uridine <=> IDP + UMP (R00970). Catalysed by uridine kinase: Uck, l(2)k01209.
  Uridine <=> Uracil. Uridine + Orthophosphate <=> Uracil + alpha-D-Ribose 1-phosphate (R01876, EC 2.4.2.3). Catalysed by uridine phosphorylase: 1272077.
  Uridine => UMP. dGTP + Uridine <=> dGDP + UMP (R01880). Catalysed by uridine kinase: Uck, l(2)k01209.
  Uridine => UMP. dTTP + Uridine <=> dTDP + UMP (R02097). Catalysed by uridine kinase: Uck, l(2)k01209.
  Uridine => UMP. dCTP + Uridine <=> dCDP + UMP (R02327). Catalysed by uridine kinase: Uck, l(2)k01209.
  Uridine => UMP. dUTP + Uridine <=> dUDP + UMP (R02332). Catalysed by uridine kinase: Uck, l(2)k01209.
  UDP => UMP. UDP + H2O <=> UMP + Orthophosphate (R00155, EC 3.6.1.6). Catalysed by ectonucleoside triphosphate diphosphohydrolase 5/6: NTPase (1280228); soluble calcium-activated nucleotidase 1: 1281951.
  dUMP => dUDP. ATP + dUMP <=> ADP + dUDP (R02098, EC 2.7.4.9). Catalysed by dTMP kinase: 1274977.
  dUMP => Deoxyuridine. dUMP + H2O <=> Deoxyuridine + Orthophosphate (R02102, EC 3.1.3.5, 3.1.3.89). Catalysed by 5'-nucleotidase: 3290417, Nt5b; 5'-deoxynucleotidase: 1268222; 5'-nucleotidase: 1274294.
  Deoxyuridine => dUMP. ATP + Deoxyuridine <=> ADP + dUMP (R02099, EC 2.7.1.145). Catalysed by deoxynucleoside kinase: 1281587.
  Deoxyuridine <=> Uracil. Deoxyuridine + Orthophosphate <=> Uracil + 2-Deoxy-D-ribose 1-phosphate (R02484, EC 2.4.2.3). Catalysed by uridine phosphorylase: 1272077.
  dTMP => Thymidine. dTMP + H2O <=> Thymidine + Orthophosphate (R01569, EC 3.1.3.5, 3.1.3.89). Catalysed by 5'-nucleotidase: 3290417, Nt5b; 5'-deoxynucleotidase: 1268222; 5'-nucleotidase: 1274294.
  Thymidine => dTMP. ATP + Thymidine <=> ADP + dTMP (R01567, EC 2.7.1.145). Catalysed by deoxynucleoside kinase: 1281587.
  Cytidine => CMP. ATP + Cytidine <=> ADP + CMP (R00513, EC 2.7.1.48). Catalysed by uridine kinase: Uck, l(2)k01209.
  CMP => Cytidine. CMP + H2O <=> Cytidine + Orthophosphate (R00511, EC 3.1.3.5, 3.1.3.91). Catalysed by 5'-nucleotidase: 3290417, Nt5b; 5'-nucleotidase: 1274294; 7-methylguanosine nucleotidase: cN-IIIB (1272484).
  Cytidine => CMP. UTP + Cytidine <=> UDP + CMP (R00516). Catalysed by uridine kinase: Uck, l(2)k01209.
  CMP <=> CDP. ATP + CMP <=> ADP + CDP (R00512, EC 2.7.4.14). Catalysed by UMP-CMP kinase: Dak1.
  dCMP => dUMP. dCMP + H2O <=> dUMP + Ammonia (R01663, EC 3.5.4.12). Catalysed by dCMP deaminase: 1277804.
  dCMP => Deoxycytidine. dCMP + H2O <=> Deoxycytidine + Orthophosphate (R01664, EC 3.1.3.5, 3.1.3.89). Catalysed by 5'-nucleotidase: 3290417, Nt5b; 5'-deoxynucleotidase: 1268222; 5'-nucleotidase: 1274294.
  Deoxycytidine => dCMP. ATP + Deoxycytidine <=> ADP + dCMP (R01666, EC 2.7.1.145). Catalysed by deoxynucleoside kinase: 1281587.
  dCMP <=> dCDP. ATP + dCMP <=> ADP + dCDP (R01665, EC 2.7.4.14). Catalysed by UMP-CMP kinase: Dak1.
  2'-Deoxy-5-hydroxymethylcytidine-5'-diphosphate => 2'-Deoxy-5-hydroxymethylcytidine-5'-triphosphate. 2'-Deoxy-5-hydroxymethylcytidine-5'-diphosphate + ATP <=> 2'-Deoxy-5-hydroxymethylcytidine-5'-triphosphate + ADP (R00139, EC 2.7.4.6). Catalysed by nucleoside-diphosphate kinase: nmdyn-D7, awd, nmdyn-D6.
  Deoxycytidine => Deoxyuridine. Deoxycytidine + H2O <=> Deoxyuridine + Ammonia (R02485, EC 3.5.4.5). Catalysed by cytidine deaminase: 1271421.
  Cytidine => CMP. GTP + Cytidine <=> GDP + CMP (R00517, EC 2.7.1.48). Catalysed by uridine kinase: Uck, l(2)k01209.
  Cytidine => CMP. dATP + Cytidine <=> dADP + CMP (R01548). Catalysed by uridine kinase: Uck, l(2)k01209.
  Cytidine => Uridine. Cytidine + H2O <=> Uridine + Ammonia (R01878, EC 3.5.4.5). Catalysed by cytidine deaminase: 1271421.
  Cytidine => CMP. dGTP + Cytidine <=> dGDP + CMP (R02091). Catalysed by uridine kinase: Uck, l(2)k01209.
  Cytidine => CMP. dCTP + Cytidine <=> dCDP + CMP (R02371). Catalysed by uridine kinase: Uck, l(2)k01209.
  Cytidine => CMP. dUTP + Cytidine <=> dUDP + CMP (R02372). Catalysed by uridine kinase: Uck, l(2)k01209.
  P1,P4-Bis(5'-uridyl) tetraphosphate => UTP. P1,P4-Bis(5'-uridyl) tetraphosphate + H2O <=> UTP + UMP (R00969, EC 3.6.1.17). Catalysed by bis(5'-nucleosidyl)-tetraphosphatase: Apf (1277476).

[Modules complete in this genome]
  Pyrimidine degradation, uracil => beta-alanine, thymine => 3-aminoisobutanoate (M00046)
  Pyrimidine ribonucleotide biosynthesis, UMP => UDP/UTP,CDP/CTP (M00052)
  Deoxyribonucleotide biosynthesis, ADP/GDP/CDP/UDP => dATP/dGTP/dCTP/dUTP (M00053)
  Pyrimidine deoxyribonucleotide biosynthesis, UDP => dTTP (M00938)
